Pyruvate fermentation in Centipeda artemidis F0399

Class: Fermentation. Proteins placed by automatic annotation (unreviewed entries).

Sub-pathway: formate from pyruvate
Step 1 of 1: formate C-acetyltransferase (EC 2.3.1.54). Genes: pflB (HMPREF9555_01637, E7N3P7)
  formate + acetyl-CoA = pyruvate + CoA [RHEA:11844]
